Pyridoxal 5'-phosphate salvage in Paracoccus shanxieyensis

Class: Cofactor metabolism. Proteins placed by automatic annotation (unreviewed entries).

Sub-pathway: pyridoxal 5'-phosphate from pyridoxine 5'-phosphate
Step 1 of 1: pyridoxal 5'-phosphate synthase (EC 1.4.3.5). Genes: pdxH (GL284_12215, A0A6L6IZJ1)
  pyridoxine 5'-phosphate + O2 = pyridoxal 5'-phosphate + H2O2 [RHEA:15149]
  pyridoxamine 5'-phosphate + O2 + H2O = pyridoxal 5'-phosphate + H2O2 + NH4(+) [RHEA:15817]
